Organism: Eucalyptus grandis
Source: MapMan bin assignment (PLAZA 5.0)

Subunit alpha (1):
LOC104418062

Subunit beta (2):
LOC104422269 LOC104433757

MapMan bin: Protein modification > glycosylation > N-linked glycosylation > complex N-glycan maturation > class-II glucosidase II heterodimer
Identifier: 18.1.1.6.2
Parent bin: Protein modification > glycosylation > N-linked glycosylation > complex N-glycan maturation
Child terms with annotated genes: Protein modification > glycosylation > N-linked glycosylation > complex N-glycan maturation > class-II glucosidase II heterodimer > subunit alpha (1); Protein modification > glycosylation > N-linked glycosylation > complex N-glycan maturation > class-II glucosidase II heterodimer > subunit beta (2)
